MapMan bin: Solute transport > carrier-mediated transport > APC superfamily > NCS-2 family
Species: Manihot esculenta
Database: MapMan bin assignment (MapMan store resource 540)
Identifier: 24.2.3.3
Parent bin: Solute transport > carrier-mediated transport > APC superfamily
Child terms with annotated genes: Solute transport > carrier-mediated transport > APC superfamily > NCS-2 family > purine transporter (AZG) (2); Solute transport > carrier-mediated transport > APC superfamily > NCS-2 family > solute transporter (NAT) (23)

Solute transport > carrier-mediated transport > APC superfamily > NCS-2 family > purine transporter (AZG) (2):
LOC110618058 LOC110618436

Solute transport > carrier-mediated transport > APC superfamily > NCS-2 family > solute transporter (NAT) (23):
LOC110599800, LOC110604071, LOC110604521, LOC110606685, LOC110606695, LOC110610306, LOC110613523, LOC110614605, LOC110616614, LOC110618813, LOC110618834, LOC110618854, LOC110618924, LOC110619859, LOC110624551, LOC110626969, LOC110628001, LOC110628674, LOC110629527, LOC110630135, manes.07g055000, manes.07g055100, manes.07g055300
